# Polyketide sugar unit biosynthesis - Bacillus rugosus
KEGG pathway bry00523
Organism: Bacillus rugosus (Prokaryotes > Bacteria > Bacilli > Bacillus)
Projected from a reference pathway through KEGG orthologs, so not all of it need apply to this organism.
Class: Metabolism > Metabolism of terpenoids and polyketides

## dTDP-L-Rha biosynthesis, Glc-1P => dTDP-L-Rha (module M00793, complete in this genome)
1. D-Glucose 1-phosphate => dTDP-glucose. dTTP + D-Glucose 1-phosphate <=> Diphosphate + dTDP-glucose (R02328, EC 2.7.7.24). Catalysed by glucose-1-phosphate thymidylyltransferase: M0696_19220.
2. dTDP-glucose => dTDP-4-oxo-6-deoxy-D-glucose. dTDP-glucose <=> dTDP-4-oxo-6-deoxy-D-glucose + H2O (R06513, EC 4.2.1.46). Catalysed by dTDP-glucose 4,6-dehydratase: rfbB (M0696_19215).
3. dTDP-4-oxo-6-deoxy-D-glucose <=> dTDP-4-dehydro-beta-L-rhamnose (R06514, EC 5.1.3.13). Catalysed by dTDP-4-dehydrorhamnose 3,5-epimerase: M0696_19205.
4. dTDP-4-dehydro-beta-L-rhamnose => dTDP-L-rhamnose. dTDP-L-rhamnose + NADP+ <=> dTDP-4-dehydro-beta-L-rhamnose + NADPH + H+ (R02777, EC 1.1.1.133). Catalysed by dTDP-4-dehydrorhamnose reductase: rfbD (M0696_19210).

## Modules complete in this genome
- dTDP-L-Rha biosynthesis, Glc-1P => dTDP-L-Rha (M00793)
